Xyloglucan biosynthesis

Organism: Manihot esculenta
Source: Plant Reactome R-MES-5655101; GO: xyloglucan biosynthetic process (GO:0009969)

Inferred computationally, by protein orthology, from the curated rice pathway; names of forms and residue numbers follow that pathway's proteins.

Part of: Carbohydrate metabolism

Steps (the source gives no order; links and order are inferred where one step's product is used by another):

(1) (1->4)-beta-D-glucan + UDP-xyl -> GXGG xyloglucan + UDP
(1->4)-beta-D-glucan + UDP-Xyl => GXGG xyloglucan + UDP
Compartment: Golgi lumen
Where:
  UDP-Xyl = UDP-alpha-D-xylose(2-)
  GXGG xyloglucan = GXGG xylogulcan
Leads to: step 2

(2) UDP-xyl + GXGG xyloglucan -> XXXG xyloglucan + UDP
2 UDP-Xyl + GXGG xyloglucan => XXXG xyloglucan + 2 H+ + 2 UDP
Compartment: Golgi lumen
Catalyst: Xyloglucan Xylosyl transferase, xyloglucan 6-xylosyltransferase activity (EC 2.4.2.39)
Where:
  XXXG xyloglucan = XXXG xylogulcan
  Xyloglucan Xylosyl transferase = any of Homologues of Xyloglucan Xylosyl transferase (LOC_Os02g49140), Homologues of Xyloglucan Xylosyl transferase (LOC_Os12g05380)
  Homologues of Xyloglucan Xylosyl transferase (LOC_Os02g49140) = any of LOC110630251, LOC110627299
  Homologues of Xyloglucan Xylosyl transferase (LOC_Os12g05380) = any of LOC110617691, LOC110599981
Leads to: step 3

(3) XXXG xyloglucan + UDP-Gal -> XXLG xyloglucan + UDP
XXXG xyloglucan + UDP-Gal => XXLG xyloglucan + UDP
Compartment: Golgi lumen
Catalyst: Homologues of Xyloglucan galactosyl transferase (LOC_Os03g05110), hexosyltransferase activity (EC 2.4.1)
Where:
  UDP-Gal = UDP-alpha-D-galactose(2-)
  XXLG xyloglucan = XXLG xylogulcan
  Homologues of Xyloglucan galactosyl transferase (LOC_Os03g05110) = any of LOC110628606, LOC110629994

(4) XLLG xyloglucan + GDP-fuc -> XLFG xyloglucan + GDP
XLLG xyloglucan + GDP-Fuc => XLFG xyloglucan + GDP + H+
Compartment: Golgi lumen
Catalyst: alpha-1,2-fucosyltransferase, 3-galactosyl-N-acetylglucosaminide 4-alpha-L-fucosyltransferase activity (EC 2.4.1.65)
Where:
  XLLG xyloglucan = XLLG xylogulcan
  GDP-Fuc = GDP-beta-L-fucose(2-)
  XLFG xyloglucan = XLFG xylogulcan
  alpha-1,2-fucosyltransferase = any of Homologues of alpha-1,2-fucosyltransferase (LOC_Os02g52640), Homologues of Xyloglucan galactosyl transferase (LOC_Os03g05110)
  Homologues of alpha-1,2-fucosyltransferase (LOC_Os02g52640) = any of LOC110599912, Manes.11G009000.v8.1, LOC110614477, LOC110615342, LOC110613861, LOC110613328, LOC110627158

Members (13): LOC110599912, LOC110599981, LOC110613328, LOC110613861, LOC110614477, LOC110615342, LOC110617691, LOC110627158, LOC110627299, LOC110628606, LOC110629994, LOC110630251, Manes.11G009000.v8.1